Organism: Galdieria sulphuraria
Source: MapMan bin assignment (Mercator4 X4, Ensembl Plants 39)

Genes assigned to this bin (1):
- Gasu_41070 (metallopeptidase)

MapMan bin: Protein degradation > peptidase families > metallopeptidase activities > M48 families > OMA1 zinc metalloprotease
Identifier: 19.5.5.5.3
Parent bin: Protein degradation > peptidase families > metallopeptidase activities > M48 families
